Ligand: ENSCJAG00000021453
Organism: Callithrix jacchus

Receptors in cell-cell communication lists:
- CD36: listed by ConnectomeDB2025; inferred from the human pair; PMID 36178190